Fatty acid beta-oxidation in Dictyobacter aurantiacus

Class: Lipid metabolism. Proteins placed by automatic annotation (unreviewed entries).

Member: 3-hydroxyacyl-CoA dehydrogenase (EC 1.1.1.35). Genes: KDAU_26250 (A0A401ZEM7)
  a (3S)-3-hydroxyacyl-CoA + NAD(+) = a 3-oxoacyl-CoA + NADH + H(+) [RHEA:22432]
